MapMan bin: Carbohydrate metabolism > sucrose metabolism > regulation of sucrose/starch partitioning
Species: Brassica napus
Database: MapMan bin assignment (PLAZA 5.0)
Identifier: 3.1.5
Parent bin: Carbohydrate metabolism > sucrose metabolism
Child terms with annotated genes: Carbohydrate metabolism > sucrose metabolism > regulation of sucrose/starch partitioning > bifunctional 6-phosphofructo-2-kinase and fructose-2,6-bisphosphatase (6)

Carbohydrate metabolism > sucrose metabolism > regulation of sucrose/starch partitioning > bifunctional 6-phosphofructo-2-kinase and fructose-2,6-bisphosphatase (6):
- A08p35790
- A09p66600
- A10p05630
- C05p05170
- C08p02820
- C08p50810
